MapMan bin: Chromatin organisation > nucleosome remodeling > other chromatin remodeling activities
Species: Medicago truncatula
Database: MapMan bin assignment (PLAZA 5.0)
Identifier: 12.4.8
Parent bin: Chromatin organisation > nucleosome remodeling
Child terms with annotated genes: Chromatin organisation > nucleosome remodeling > other chromatin remodeling activities > Rad54-like group (2); Chromatin organisation > nucleosome remodeling > other chromatin remodeling activities > SSO1653-like group (6); Chromatin organisation > nucleosome remodeling > other chromatin remodeling activities > Rad5/16-like group (5); Chromatin organisation > nucleosome remodeling > other chromatin remodeling activities > SMARCAL1-like group (1)

Chromatin organisation > nucleosome remodeling > other chromatin remodeling activities > Rad54-like group (2):
Medtr1g080420, Medtr5g004720

Chromatin organisation > nucleosome remodeling > other chromatin remodeling activities > SSO1653-like group (6):
Medtr4g078495, Medtr4g078460, Medtr8g094070, Medtr5g067980, Medtr4g035100, Medtr1g069755

Chromatin organisation > nucleosome remodeling > other chromatin remodeling activities > Rad5/16-like group (5):
Medtr1g115215, Medtr2g012830, Medtr2g084630, Medtr4g049500, Medtr7g089190

Chromatin organisation > nucleosome remodeling > other chromatin remodeling activities > SMARCAL1-like group (1):
- Medtr4g124090
